MapMan bin: Multi-process regulation > SnRK1-kinase regulatory system > SnRK1 protein kinase complex > regulatory subunit betagamma
Species: Vaccinium macrocarpon
Database: MapMan bin assignment (PLAZA 5.0)
Identifier: 27.3.1.4
Parent bin: Multi-process regulation > SnRK1-kinase regulatory system > SnRK1 protein kinase complex

Genes assigned to this bin (3):
- vmacro04971
- vmacro08124
- vmacro16764
